Tetrahydrofolate biosynthesis in Latilactobacillus fuchuensis

Class: Cofactor biosynthesis. Proteins placed by automatic annotation (unreviewed entries).

Sub-pathway: 2-amino-4-hydroxy-6-hydroxymethyl-7,8-dihydropteridine diphosphate from 7,8-dihydroneopterin triphosphate
Step 3 of 4: dihydroneopterin aldolase (EC 4.1.2.25). Genes: LFUMFP_220043 (A0A2N9DV09)
  7,8-dihydroneopterin = 6-hydroxymethyl-7,8-dihydropterin + glycolaldehyde [RHEA:10540]
Step 4 of 4: 2-amino-4-hydroxy-6-hydroxymethyldihydropteridine diphosphokinase (EC 2.7.6.3). Genes: folK (LFUMFP_220044, A0A2N9DV07)
  6-hydroxymethyl-7,8-dihydropterin + ATP = (7,8-dihydropterin-6-yl)methyl diphosphate + AMP + H(+) [RHEA:11412]

Sub-pathway: 7,8-dihydrofolate from 2-amino-4-hydroxy-6-hydroxymethyl-7,8-dihydropteridine diphosphate and 4-aminobenzoate
Step 1 of 2: dihydropteroate synthase (EC 2.5.1.15). Genes: LFUMFP_220047 (A0A2N9DV20)
  (7,8-dihydropterin-6-yl)methyl diphosphate + 4-aminobenzoate = 7,8-dihydropteroate + diphosphate [RHEA:19949]

Sub-pathway: 5,6,7,8-tetrahydrofolate from 7,8-dihydrofolate
Step 1 of 1: dihydrofolate reductase (EC 1.5.1.3). Genes: folA (LFUMFP_250040, A0A2N9DVJ5)
  (6S)-5,6,7,8-tetrahydrofolate + NADP(+) = 7,8-dihydrofolate + NADPH + H(+) [RHEA:15009]
